A KEGG organism pathway
Organism: Guyparkeria halophila (Prokaryotes > Bacteria > other Gammaproteobacteria > Guyparkeria)
Derived from the reference map by orthology, which does not show that the pathway is active here.

## Interactions and regulation (reference wiring, genes placed by orthology)
* Key: -> activation, -| inhibition, => induced expression, =| repressed expression, --- binding, -+- dissociation, ..> indirect effect, -/- lost interaction, ... state change.
* GM160_06925 [ptsH] -> GM160_06920 [manXa] (phosphorylation)
* GM160_06920 [manXa] is linked to D-Mannose 6-phosphate (relation type not given)
* D-Mannose is linked to GM160_06920 [manXa] (relation type not given)
* Nitrogen is linked to GM160_06905 [ptsN] (relation type not given)

## Genes
* GM160_06925: HPr family phosphocarrier protein [K02784]
* GM160_06920: PTS fructose transporter subunit IIA [K02793; EC 2.7.1.191]
* ptsP (GM160_09325): phosphoenolpyruvate--protein phosphotransferase [K08484; EC 2.7.3.9]
* GM160_06905: PTS sugar transporter subunit IIA [K02806; EC 2.7.1.-]

This pathway is Phosphotransferase system (PTS) - Guyparkeria halophila.
KEGG pathway ghl02060
Class: Environmental Information Processing > Membrane transport

The phosphoenolpyruvate (PEP)-dependent phosphotransferase system (PTS) is a major mechanism used by bacteria for uptake of carbohydrates, particularly hexoses, hexitols, and disaccharides, where the source of energy is from PEP. The PTS consists of two general components, enzyme I (EI) and histidine phosphocarrier protein (HPr), and of membrane-bound sugar specific permeases (enzymes II). Each enzyme II (EII) complex consists of one or two hydrophobic integral membrane domains (domains C and D) and two hydrophilic domains (domains A and B). EII complexes may exist as distinct proteins or as a single multidomain protein. The PTS catalyzes the uptake of carbohydrates and their conversion into their respective phosphoesters during transport. There are four successive phosphoryl transfers in the PTS. Initial autophosphorylation of EI, using PEP as a substrate, is followed by transfer of the phosphoryl group from EI to HPr. EIIA catalyzes the self-phosphoryl transfer from HPr after which the phosphoryl group is transferred to histidine or cysteine residues of EIIB. The sugar is transported through the membrane-bound EIIC and is phosphorylated by the appropriate sugar-specific EIIB.
